Methylglyoxal degradation in Methylobacter tundripaludum

Class: Secondary metabolite metabolism. Proteins placed by automatic annotation (unreviewed entries).

Sub-pathway: (R)-lactate from methylglyoxal
Step 2 of 2: hydroxyacylglutathione hydrolase (EC 3.1.2.6). Genes: gloB (B0F88_102389, A0A2S6H7E2)
  an S-(2-hydroxyacyl)glutathione + H2O = a 2-hydroxy carboxylate + glutathione + H(+) [RHEA:21864]
